Organism: Zostera marina
Source: MapMan bin assignment (PLAZA 5.0)

Superoxide dismutase activities (6):
Zosma05g27970 Zosma01g19290 Zosma02g06040 Zosma05g22970 Zosma05g23190 Zosma05g03270

Catalase (1):
Zosma05g23640

Glutathione peroxidase (7):
Zosma03g06610, Zosma06g07190, Zosma05g17570, Zosma05g26600, Zosma05g19710, Zosma03g17410, Zosma06g29150

MapMan bin: Redox homeostasis > enzymatic reactive oxygen scavenging
Identifier: 10.2
Parent bin: Redox homeostasis
Child terms with annotated genes: Redox homeostasis > enzymatic reactive oxygen scavenging > superoxide dismutase activities (6); Redox homeostasis > enzymatic reactive oxygen scavenging > catalase (1); Redox homeostasis > enzymatic reactive oxygen scavenging > glutathione peroxidase (7)
